# Lipid metabolism > lipid degradation > phospholipase activities > phospholipase D activities > phospholipase D (PLD-zeta)

Organism: Carpinus fangiana
Source: MapMan bin assignment (PLAZA 5.0)

Genes assigned to this bin (2):
- Cfa015437
- Cfa006662

Identifier: 5.7.2.4.5
Parent bin: Lipid metabolism > lipid degradation > phospholipase activities > phospholipase D activities
